Organism: Steroidobacter denitrificans. Proteins placed by automatic annotation (unreviewed entries).

Other members. Genes: ACG33_03060 (A0A127F6Q5)

Pathway: protein glycosylation (protein modification) in Steroidobacter denitrificans.
